Pathway: Mycolic acid biosynthesis - Granulicella sp. WH15
KEGG pathway grw00074
Organism: Granulicella sp. WH15 (Prokaryotes > Bacteria > Acidobacteriota > Granulicella)
Genes are placed on KEGG's reference pathway by orthology. The organism may not use every step.
Class: Metabolism > Lipid metabolism

Mycolic acids are alpha-alkyl, beta-hydroxy long-chain fatty acids, which are essential components of the cell walls of mycobacteria and related bacteria such as Nocardia and Rhodococcus. The structures of mycolic acids are composed of a meromycolic chain and an alpha-branch. Functional groups and carbon chain lengths vary depending on the genus, species and strain levels of bacteria. Corynebacteria also synthesize mycolic acids, called corynomycolic acids, which are shorter and less modified than mycobacterial mycolic acids. In mycobacteria, the biosynthetic pathway starts with de novo synthesis and elongation of fatty acids by FAS I and FAS II, respectively. FAS II products undergo further elongation, desaturation and modification to produce meromycolic acids, while carboxylation of very-long-chain acyl-CoA further elongated by FAS I yields carboxyacyl-CoA (alpha-branch). Mycolic beta-ketoester formed by condensation of the activated meromycolic chain and the carboxylated acyl chain, upon reduction, leads to the mature mycolate, TMM (trehalose monomycolate). Mycolyltransferase (Ag85) then catalyzes the transfer of a mycolate from TMM to the cell wall arabinogalactan and to other TMMs to form mAGP and TDM (trehalose dimycolate), respectively.

## Reactions
Malonyl-CoA + Acyl-carrier protein => Malonyl-[acyl-carrier protein]. Malonyl-CoA + Acyl-carrier protein <=> CoA + Malonyl-[acyl-carrier protein] (R01626, EC 2.3.1.39). Catalysed by [acyl-carrier-protein] S-malonyltransferase: fabD (FTO74_01125).
Apo-[acyl-carrier protein] => Acyl-carrier protein. CoA + Apo-[acyl-carrier protein] <=> Adenosine 3',5'-bisphosphate + Acyl-carrier protein (R01625, EC 2.7.8.7). Catalysed by holo-[acyl-carrier protein] synthase: FTO74_12745.

## Other genes on the map
FTO74_01870: acyl carrier protein [K02078]
FTO74_03015: acyl carrier protein [K02078]
FTO74_12710: acyl carrier protein [K02078]
